Protein biosynthesis > ribosome biogenesis > large ribosomal subunit (LSU) > LSU processome > pre-60S ribosomal subunit nuclear assembly > assembly factor (SMO4)
Marchantia polymorpha, MapMan bin assignment (MapMan store resource 538)

Identifier: 17.1.2.2.1.8
Parent bin: Protein biosynthesis > ribosome biogenesis > large ribosomal subunit (LSU) > LSU processome > pre-60S ribosomal subunit nuclear assembly

Genes assigned to this bin (1):
- mapoly0001s0132
